Organism: Dioscorea dumetorum
Source: MapMan bin assignment (PLAZA 5.0)

Genes assigned to this bin (1):
- DDU739G0190

MapMan bin: Photosynthesis > calvin cycle > ribulose-1,5-bisphosphat carboxylase/oxygenase (RuBisCo) activity > RuBisCo regulation > carboxy-D-arabinitol-1-phosphatase (CA1PP)
Identifier: 1.2.1.3.4
Parent bin: Photosynthesis > calvin cycle > ribulose-1,5-bisphosphat carboxylase/oxygenase (RuBisCo) activity > RuBisCo regulation
